# Plekhh3
Organism: Rattus norvegicus (translated from human by orthology)
Evidence: text mining, prediction, high-throughput screens or automatic expansion of pathway diagrams; not curated as such by hand
Identifier: Q3B7L1
Protein name: Pleckstrin homology domain-containing family H member 3

Text-mined or predicted regulation:
- Egf acts on Plekhh3 [BEL-Large-Corpus; PMID 17081983]
- Transcription factors without a cited paper, each regulates transcription of Plekhh3: A0A8I5ZMQ8, Egr1, Fos, Hnf4a, Tfap2c, Zfp263 [PAZAR, DoRothEA confidence D]; A6K2T4, F7EYG9, Foxp2, Klf1, Sp1 [ReMap, DoRothEA confidence D]; Atf4 [HOCOMOCO, JASPAR, ReMap, DoRothEA confidence C]; Cebpb, Zbtb7a [ENCODE-proximal]
- Phosphorylation at Ser76 by Egf [BEL-Large-Corpus; PMID 17081983]